MapMan bin: Chromatin organisation > post-translational histone modification > histone lysine methylation > class-I histone methyltransferase activities > PRC2 histone methylation complex > associated protein factors > chromatin-silencing modulator (ALP2)
Species: Brassica rapa
Database: MapMan bin assignment (PLAZA 5.0)
Identifier: 12.3.3.2.1.2.5
Parent bin: Chromatin organisation > post-translational histone modification > histone lysine methylation > class-I histone methyltransferase activities > PRC2 histone methylation complex > associated protein factors

Genes assigned to this bin (1):
- BraA02t08999Z
